Photosynthesis > photophosphorylation > photosystem II
Helianthus annuus, MapMan bin assignment (PLAZA 5.0)

Identifier: 1.1.1
Parent bin: Photosynthesis > photophosphorylation
Child terms with annotated genes: Photosynthesis > photophosphorylation > photosystem II > LHC-II complex (17); Photosynthesis > photophosphorylation > photosystem II > PS-II complex (91); Photosynthesis > photophosphorylation > photosystem II > assembly (46); Photosynthesis > photophosphorylation > photosystem II > repair and reassembly cycle (24); Photosynthesis > photophosphorylation > photosystem II > photosynthetic acclimation (55)

Photosynthesis > photophosphorylation > photosystem II > LHC-II complex (17):
HanXRQChr01g0005951, HanXRQChr01g0015591, HanXRQChr03g0066961, HanXRQChr03g0075231, HanXRQChr04g0117261, HanXRQChr08g0234291, HanXRQChr10g0295961, HanXRQChr11g0326521, HanXRQChr14g0427961, HanXRQChr15g0464041, HanXRQChr15g0480461, HanXRQChr15g0480471, HanXRQChr15g0480481, HanXRQChr15g0494511, HanXRQChr16g0514061, HanXRQChr17g0555601, HanXRQChr17g0564341

Photosynthesis > photophosphorylation > photosystem II > PS-II complex (91):
- HanXRQChr00c0126g0571821
- HanXRQChr00c0126g0571841
- HanXRQChr00c0165g0572191
- HanXRQChr00c0272g0573011
- HanXRQChr00c0300g0573261
- HanXRQChr00c0313g0573411
- HanXRQChr00c0313g0573421
- HanXRQChr00c0339g0573811
- HanXRQChr00c0368g0574171
- HanXRQChr00c0439g0574731
- HanXRQChr00c0454g0574931
- HanXRQChr00c0524g0575441
- HanXRQChr00c0572g0575941
- HanXRQChr00c0920g0577881
- HanXRQChr01g0004411
- HanXRQChr01g0006821
- HanXRQChr01g0006831
- HanXRQChr01g0011841
- HanXRQChr01g0012651
- HanXRQChr01g0020261
- HanXRQChr01g0020271
- HanXRQChr01g0020331
- HanXRQChr02g0035541
- HanXRQChr02g0038651
- HanXRQChr02g0041661
- HanXRQChr02g0044811
- HanXRQChr02g0044831
- HanXRQChr02g0052031
- HanXRQChr02g0052541
- HanXRQChr02g0052691
- HanXRQChr02g0053221
- HanXRQChr03g0060121
- HanXRQChr04g0094311
- HanXRQChr04g0094321
- HanXRQChr04g0099261
- HanXRQChr04g0099321
- HanXRQChr04g0099331
- HanXRQChr05g0129681
- HanXRQChr05g0139711
- HanXRQChr05g0151401
- HanXRQChr05g0152611
- HanXRQChr05g0160651
- HanXRQChr06g0171591
- HanXRQChr07g0193501
- HanXRQChr07g0200311
- HanXRQChr07g0201081
- HanXRQChr08g0210231
- HanXRQChr08g0210241
- HanXRQChr08g0223961
- HanXRQChr08g0230251
- HanXRQChr08g0232801
- HanXRQChr09g0238011
- HanXRQChr09g0264371
- HanXRQChr10g0281431
- HanXRQChr10g0282461
- HanXRQChr10g0283581
- HanXRQChr10g0283641
- HanXRQChr10g0284271
- HanXRQChr10g0284321
- HanXRQChr10g0284331
- HanXRQChr10g0289291
- HanXRQChr10g0299311
- HanXRQChr10g0299321
- HanXRQChr10g0318111
- HanXRQChr10g0318121
- HanXRQChr10g0318171
- HanXRQChr11g0326571
- HanXRQChr11g0326671
- HanXRQChr11g0326681
- HanXRQChr11g0326851
- HanXRQChr11g0326911
- HanXRQChr11g0326921
- HanXRQChr11g0330571
- HanXRQChr11g0339031
- HanXRQChr11g0341921
- HanXRQChr11g0345181
- HanXRQChr11g0345231
- HanXRQChr12g0356001
- HanXRQChr13g0401101
- HanXRQChr14g0459311
- HanXRQChr16g0503941
- HanXRQChr16g0529011
- HanXRQChr17g0540101
- HanXRQChr17g0546761
- HanXRQCPg0579731
- HanXRQCPg0579761
- HanXRQCPg0579861
- HanXRQCPg0579881
- HanXRQCPg0580061
- HanXRQCPg0580121
- HanXRQCPg0580131

Photosynthesis > photophosphorylation > photosystem II > assembly (46):
HanXRQChr16g0515051, HanXRQChr10g0302791, HanXRQChr02g0050481, HanXRQChr06g0171121, HanXRQChr11g0331381, HanXRQChr10g0302481, HanXRQChr12g0372791, HanXRQChr06g0171511, HanXRQChr13g0423401, HanXRQChr04g0094091, HanXRQChr07g0198111, HanXRQChr14g0442051, HanXRQChr15g0486581, HanXRQChr11g0349581, HanXRQChr03g0068941, HanXRQChr08g0223851, HanXRQChr13g0407021, HanXRQChr17g0542591, HanXRQChr09g0252451, HanXRQChr09g0258731, HanXRQChr07g0192501, HanXRQChr15g0494141, HanXRQChr11g0328441, HanXRQChr04g0099681, HanXRQChr13g0389901,
HanXRQChr15g0494281, HanXRQChr11g0320251, HanXRQChr03g0089741, HanXRQChr16g0500391, HanXRQChr03g0078551, HanXRQChr07g0199131, HanXRQChr09g0251721, HanXRQChr05g0149811, HanXRQChr14g0426701, HanXRQChr02g0049421, HanXRQChr17g0544921, HanXRQChr13g0418271, HanXRQChr09g0277451, HanXRQChr03g0070941, HanXRQChr04g0102641, HanXRQChr15g0465901, HanXRQChr04g0107801, HanXRQChr17g0539321, HanXRQChr01g0014971, HanXRQChr04g0099721, HanXRQChr04g0109501

Photosynthesis > photophosphorylation > photosystem II > repair and reassembly cycle (24):
HanXRQChr03g0083821, HanXRQChr03g0083841, HanXRQChr03g0083881, HanXRQChr03g0083901, HanXRQChr03g0083921, HanXRQChr03g0085331, HanXRQChr03g0085361, HanXRQChr03g0085411, HanXRQChr03g0085421, HanXRQChr03g0085431, HanXRQChr05g0146521, HanXRQChr05g0154341, HanXRQChr06g0184921, HanXRQChr07g0186621, HanXRQChr08g0207321, HanXRQChr08g0221991, HanXRQChr11g0336061, HanXRQChr11g0336411, HanXRQChr11g0341301, HanXRQChr12g0365611, HanXRQChr14g0428751, HanXRQChr17g0547881, HanXRQChr17g0559211, HanXRQChr17g0559641

Photosynthesis > photophosphorylation > photosystem II > photosynthetic acclimation (55):
- HanXRQChr01g0000501
- HanXRQChr01g0003071
- HanXRQChr01g0020351
- HanXRQChr01g0023951
- HanXRQChr02g0041581
- HanXRQChr02g0044891
- HanXRQChr02g0053151
- HanXRQChr02g0053161
- HanXRQChr03g0067061
- HanXRQChr03g0070281
- HanXRQChr04g0096171
- HanXRQChr04g0117341
- HanXRQChr04g0119751
- HanXRQChr04g0120621
- HanXRQChr05g0132391
- HanXRQChr05g0136491
- HanXRQChr05g0161171
- HanXRQChr06g0170491
- HanXRQChr06g0183421
- HanXRQChr07g0206421
- HanXRQChr08g0230491
- HanXRQChr09g0253121
- HanXRQChr09g0258691
- HanXRQChr09g0271121
- HanXRQChr10g0283561
- HanXRQChr10g0284251
- HanXRQChr10g0289271
- HanXRQChr10g0295161
- HanXRQChr10g0295171
- HanXRQChr10g0295201
- HanXRQChr10g0295211
- HanXRQChr10g0295231
- HanXRQChr10g0315681
- HanXRQChr10g0318191
- HanXRQChr11g0326831
- HanXRQChr11g0345161
- HanXRQChr12g0364801
- HanXRQChr12g0378831
- HanXRQChr13g0406621
- HanXRQChr13g0421821
- HanXRQChr14g0438681
- HanXRQChr14g0442601
- HanXRQChr14g0442631
- HanXRQChr14g0446141
- HanXRQChr14g0446291
- HanXRQChr14g0460741
- HanXRQChr15g0464741
- HanXRQChr15g0494291
- HanXRQChr15g0497531
- HanXRQChr16g0528991
- HanXRQChr17g0548241
- HanXRQChr17g0550221
- HanXRQChr17g0561111
- HanXRQChr17g0561121
- HanXRQCPg0580041
